Organism: Mesorhizobium atlanticum. Proteins placed by automatic annotation (unreviewed entries).

Sub-pathway: CDP-diacylglycerol from sn-glycerol 3-phosphate
Step 3 of 3: phosphatidate cytidylyltransferase (EC 2.7.7.41). Genes: DPM35_21715 (A0A330GSC0)
  a 1,2-diacyl-sn-glycero-3-phosphate + CTP + H(+) = a CDP-1,2-diacyl-sn-glycerol + diphosphate [RHEA:16229]

Pathway: CDP-diacylglycerol biosynthesis (phospholipid metabolism) in Mesorhizobium atlanticum.
